A KEGG organism pathway
Organism: Thermovirga lienii (Prokaryotes > Bacteria > Synergistota > Thermovirga)
The steps and any description are KEGG's general ones. This genome's genes are matched to them by orthology.

[Genes]
* Tlie_0771: DEAD/DEAH box helicase domain protein [K03723; EC 5.6.2.4]
* Tlie_0944: excinuclease ABC, A subunit [K03701]
* Tlie_0943: Excinuclease ABC subunit B [K03702]
* Tlie_0898: excinuclease ABC, C subunit [K03703]
* Tlie_1174: UvrD/REP helicase [K03657; EC 5.6.2.4]
* Tlie_1197: DNA polymerase I [K02335; EC 2.7.7.7]
* Tlie_1254: DNA ligase, NAD-dependent [K01972; EC 6.5.1.2]

Name of this pathway: Nucleotide excision repair - Thermovirga lienii
KEGG pathway tli03420
Class: Genetic Information Processing > Replication and repair
